Organism: Anaerotalea alkaliphila. Proteins placed by automatic annotation (unreviewed entries).

Member: thymidylate synthase (EC 2.1.1.45). Genes: thyA (GXN74_11850, A0A7X5KP24)
  dUMP + (6R)-5,10-methylene-5,6,7,8-tetrahydrofolate = 7,8-dihydrofolate + dTMP [RHEA:12104]

Pathway: dTTP biosynthesis (pyrimidine metabolism) in Anaerotalea alkaliphila.
